Benzoate degradation - Rodentibacter caecimuris
KEGG pathway rhey00362
Organism: Rodentibacter caecimuris (Prokaryotes > Bacteria > other Gammaproteobacteria > Rodentibacter)
The steps and any description are KEGG's general ones. This genome's genes are matched to them by orthology.
Class: Metabolism > Xenobiotics biodegradation and metabolism

Reactions
- Cyclohexane-1-carboxylate => trans-4-Hydroxycyclohexanecarboxylate. Cyclohexane-1-carboxylate + 2 Reduced ferredoxin + Oxygen + 2 H+ <=> trans-4-Hydroxycyclohexanecarboxylate + 2 Oxidized ferredoxin + H2O (R13327, EC 1.14.15.40). Catalysed by ferredoxin, 2Fe-2S: fdx (FEE42_04120).
- 2-Hydroxymuconate <=> gamma-Oxalocrotonate (R03966, EC 5.3.2.6). Catalysed by 4-oxalocrotonate tautomerase: FEE42_09505.
- Acetoacetyl-CoA => Acetyl-CoA. 2 Acetyl-CoA <=> CoA + Acetoacetyl-CoA (R00238, EC 2.3.1.9). Catalysed by acetyl-CoA C-acetyltransferase: FEE42_09900.

Compounds on the reference map, across all species
Pyruvate; Acetyl-CoA; Oxaloacetate; Acetaldehyde; Catechol; Succinyl-CoA; Phenol; 4-Hydroxybenzoate; Benzoate; 2,3-Dihydroxybenzoate; 3,4-Dihydroxybenzoate; Acetoacetyl-CoA; Benzoyl-CoA; Glutaryl-CoA; Hydroquinone; 3-Hydroxybenzoate; 2-Hydroxy-2,4-pentadienoate; 2,5-Dihydroxybenzoate; 2-Hydroxymuconate semialdehyde; 3-Oxoadipate; Crotonoyl-CoA; Pimeloyl-CoA; (S)-3-Hydroxybutanoyl-CoA; 3-Carboxy-cis,cis-muconate; 2-Carboxy-2,5-dihydro-5-oxofuran-2-acetate; Benzene; Resorcinol; 2-Maleylacetate; 3-Oxoadipyl-CoA; Glutaconyl-1-CoA; cis,cis-Muconate; 2-Hydroxymuconate; 4-Methoxybenzoate; Benzene-1,2,4-triol; 4-Hydroxybenzoyl-CoA; gamma-Oxalocrotonate; 2-Oxo-2,3-dihydrofuran-5-acetate; 4-Hydroxy-2-oxopentanoate; 2-Pyrone-4,6-dicarboxylate; 3-Hydroxy-cis,cis-muconate; 4-Oxocyclohexanecarboxylate; cis-1,2-Dihydrobenzene-1,2-diol; 4-Carboxy-4-hydroxy-2-oxoadipate; (1E,3E)-4-Hydroxybuta-1,3-diene-1,2,4-tricarboxylate; trans-4-Hydroxycyclohexanecarboxylate; (1E)-4-Oxobut-1-ene-1,2,4-tricarboxylate; 3-Carboxy-2-hydroxymuconate semialdehyde; 4-Carboxy-2-hydroxymuconate semialdehyde; 3-Carboxy-2,5-dihydro-5-oxofuran-2-acetate; 2-Hydroxy-2-hydropyrone-4,6-dicarboxylate; Parapyruvate; 4-Methylene-2-oxoglutarate; (1R,6S)-1,6-Dihydroxycyclohexa-2,4-diene-1-carboxylate; Cyclohexa-1,5-diene-1-carbonyl-CoA; 2-Aminobenzenesulfonate; 3-Sulfocatechol; 3-Hydroxypimeloyl-CoA; 3-Oxopimeloyl-CoA; 6-Carboxyhex-2-enoyl-CoA; 6-Hydroxycyclohex-1-ene-1-carbonyl-CoA; Cyclohexa-2,5-diene-1-carbonyl-CoA; Cyclohexa-1,4-diene-1-carbonyl-CoA; Cyclohex-1-ene-1-carbonyl-CoA; 2-Hydroxycyclohexane-1-carbonyl-CoA; 2-Oxocyclohexane-1-carbonyl-CoA; 6-Oxocyclohex-1-ene-1-carbonyl-CoA; Cyclohexane-1-carboxylate; Cyclohexane-1-carbonyl-CoA; 5-Carboxy-2-pentenoyl-CoA; (S)-5-Oxo-2,5-dihydrofuran-2-acetate; 3,4-Didehydroadipyl-CoA; 3,4-Didehydroadipyl-CoA semialdehyde; 2,3-Epoxy-2,3-dihydrobenzoyl-CoA; 2,6-Dihydroxybenzoate; cis-4-Hydroxycyclohexane-1-carboxylate; 4-Oxocyclohex-2-ene-1-carboxylate; 4-Oxocyclohex-2,5-dienecarboxylate

Related pathways
- Glycolysis / Gluconeogenesis; Citrate cycle (TCA cycle); Tyrosine metabolism; Phenylalanine metabolism; Aminobenzoate degradation; Folate biosynthesis
